One subsystem of 243061.5 (emmamglass/ProbioticsAndWomensHealth), a genome-scale metabolic model of Mycobacterium sherrisii: 16 reactions and 36 genes.
The model file names no subsystems; reactions are grouped by the subsystem or pathway that their identifiers have in BiGG, VMH, KEGG or MetaCyc, so a group may be only a fragment of its pathway.
The model names genes by KEGG entries, such as mft:XA26_02710. These are probably homologs, not this organism's own genes.

- Imidazole acetaldehyde + H2O + NAD <=> 4-Imidazoleacetate + NADH + 2 H+ in the cytosol. Imidazole acetaldehyde:NAD+ oxidoreductase (EC 1.2.1.3), encoded by mft:XA26_02710 or sld:T261_0279 or mmal:CKJ54_05745 or mfj:MFLOJ_30930 or mshg:MSG_00310 or myo:OEM_06140 or myo:OEM_15090 or myo:OEM_50510 or ndk:I601_0325 or mit:OCO_12500.
- 4-Imidazolone-5-propanoate + H2O => N-Formimino-L-glutamate in the cytosol. 4-imidazolone-5-propanoate amidohydrolase (EC 3.5.2.7), encoded by dmr:Deima_0513 or vdi:Vdis_2495 or mix:AB663_003317 or err:DVR09_00450.
- 3-Methylhistamine + H2O + O2 => Methylimidazoleacetaldehyde + NH3 + H2O2 in the cytosol. N-Methylhistamine:Oxygen Oxidoreductase (Deaminating) (Copper-Containing) (EC 1.4.3.4), encoded by mfj:MFLOJ_47730 or mfj:MFLOJ_20310.
- H2O + NAD + Methylimidazoleacetaldehyde <=> Methylimidazoleacetate + NADH + 2 H+ in the cytosol. 3-Methylimidazole acetaldehyde:NAD+ oxidoreductase (EC 1.2.1.5), encoded by rhw:BFN03_11900.
- ATP + PRPP => PPi + H+ + Phosphoribosyl-ATP in the cytosol. Phosphoribosyladenosine Triphosphate:Pyrophosphate Phosphoribosyltransferase (EC 2.4.2.17), encoded by mkn:MKAN_02295.
- Phosphoribosyl-ATP + H2O => Phosphoribosyl-AMP + PPi + 2 H+ in the cytosol. Phosphoribosyl-Atp Pyrophosphatase (EC 3.6.1.31), encoded by mid:MIP_03305 or vff:VITFI_CDS0187.
- H2O + Phosphoribosyl-AMP <=> phosphoribosylformiminoaicar-phosphate in the cytosol. 1-(5-phospho-D-ribosyl)-AMP 1,6-hydrolase (EC 3.5.4.19), encoded by mdx:BTO20_17865 or vff:VITFI_CDS0187.
- phosphoribosylformiminoaicar-phosphate <=> phosphoribulosylformimino-AICAR-phosphate in the cytosol. 1-(5-Phosphoribosyl)-5-[(5-Phosphoribosylamino)Methylideneamino]Imidazole-4-Carboxamide Ketol-Isomerase (EC 5.3.1.16), encoded by dau:Daud_1623.
- L-Glutamine + phosphoribulosylformimino-AICAR-phosphate => L-Glutamate + H+ + D-erythro-imidazol-glycerol-phosphate + AICAR in the cytosol. GLUTAMIDOTRANS-RXN (EC 2.4.2.-, 4.1.3.-, 4.3.2.10), encoded by mfj:MFLOJ_09950 or mfj:MFLOJ_09920.
- imidazole acetol-phosphate + L-Glutamate <=> L-histidinol-phosphate + 2-Oxoglutarate in the cytosol. 5-Amino-2-oxopentanoate:2-oxoglutarate aminotransferase (EC 2.6.1.9), encoded by mfj:MFLOJ_25140 or mfj:MFLOJ_36910 or mfj:MFLOJ_00710 or mfj:MFLOJ_09970.
- H2O + L-histidinol-phosphate => L-Histidinol + Phosphate in the cytosol. HISTIDPHOS-RXN (EC 3.1.3.15), encoded by pary:A4V02_02875 or mfj:MFLOJ_19830.
- NAD + L-Histidinol <=> NADH + H+ + L-Histidinal in the cytosol. Histidinol dehydrogenase (EC 1.1.1.23), encoded by mfj:MFLOJ_09980.
- L-Histidinal + H2O + NAD <=> L-Histidine + NADH + 2 H+ in the cytosol. Histidinal dehydrogenase (EC 1.1.1.23), encoded by mfj:MFLOJ_09980.
- L-Histidine => Urocanate + NH3 in the cytosol. L-Histidine Ammonia-Lyase (Urocanate-Forming) (EC 4.3.1.3), encoded by phh:AFB00_31070.
- 3 S-Adenosyl-L-methionine + L-Histidine <=> Hercynine + 3 S-Adenosyl-homocysteine + 3 H+ in the cytosol. S-adenosyl-L-methionine:L-histidine Nalpha-methyltransferase (EC 2.1.1.44), encoded by mfj:MFLOJ_39080 or scl:sce7073 or alo:CRK56189.
- D-erythro-imidazol-glycerol-phosphate => H2O + imidazole acetol-phosphate in the cytosol. D-erythro-1-(Imidazol-4-yl)glycerol 3-phosphate hydro-lyase (EC 4.2.1.19), encoded by mmal:CKJ54_13865.

Genes: mfj:MFLOJ_25140, mfj:MFLOJ_36910, mfj:MFLOJ_00710, mfj:MFLOJ_09970, mft:XA26_02710, sld:T261_0279, mmal:CKJ54_05745, mfj:MFLOJ_30930, mshg:MSG_00310, myo:OEM_06140, myo:OEM_15090, myo:OEM_50510, ndk:I601_0325, mit:OCO_12500, pary:A4V02_02875, mfj:MFLOJ_19830, mid:MIP_03305, vff:VITFI_CDS0187, dmr:Deima_0513, vdi:Vdis_2495, mix:AB663_003317, err:DVR09_00450, dau:Daud_1623, mfj:MFLOJ_47730, mfj:MFLOJ_20310, mfj:MFLOJ_09980, phh:AFB00_31070, rhw:BFN03_11900, mmal:CKJ54_13865, mdx:BTO20_17865, mfj:MFLOJ_09950, mfj:MFLOJ_09920, mkn:MKAN_02295, mfj:MFLOJ_39080, scl:sce7073, alo:CRK56189

Subsystem: Histidine metabolism